Lyases: carbon-carbon lyases (EC 4.1) in the metabolic network rhea_CHLTE of Chlorobaculum tepidum (strain ATCC 49652 / DSM 12025 / NBRC 103806 / TLS) (Chlorobium tepidum)

- uroporphyrinogen decarboxylase: 4 CO2 + coproporphyrinogen III <=> 4 H(+) + uroporphyrinogen III [generic compartment 1]. Genes: CT2039. EC 4.1.1.37
- phosphomethylpyrimidine synthase: 5'-deoxyadenosine + 4-amino-2-methyl-5-(phosphooxymethyl)pyrimidine + 3 H(+) + formate + CO + L-methionine <=> 5-amino-1-(5-phospho-beta-D-ribosyl)imidazole + S-adenosyl-L-methionine [generic compartment 1]. Genes: CT1442. EC 4.1.99.17
- indole-3-glycerol-phosphate synthase: CO2 + (1S,2R)-1-C-(indol-3-yl)glycerol 3-phosphate + H2O <=> 1-(2-carboxyphenylamino)-1-deoxy-D-ribulose 5-phosphate + H(+) [generic compartment 1]. Genes: CT1671. EC 4.1.1.48
- phosphatidylserine decarboxylase: a 1,2-diacyl-sn-glycero-3-phospho-L-serine <=> a 1,2-diacyl-sn-glycero-3-phosphoethanolamine + CO2 [generic compartment 1]. Genes: CT1615. EC 4.1.1.65
- GTP 3',8-cyclase: (8S)-3',8-cyclo-7,8-dihydroguanosine 5'-triphosphate + 5'-deoxyadenosine + A + L-methionine <=> GTP + AH2 + S-adenosyl-L-methionine [generic compartment 1]. Genes: CT1333. EC 4.1.99.22
- phosphoenolpyruvate carboxykinase (GTP): GDP + CO2 + phosphoenolpyruvate <=> GTP + oxaloacetate [generic compartment 1]. Genes: CT2232. EC 4.1.1.32
- aspartate 1-decarboxylase: L-aspartate + H(+) <=> CO2 + beta-alanine [generic compartment 1]. Genes: CT0252. EC 4.1.1.11
- arginine decarboxylase: CO2 + agmatine <=> H(+) + L-arginine [generic compartment 1]. Genes: CT0562. EC 4.1.1.19
